Glutathione metabolism in Nocardioides soli

Class: Sulfur metabolism. Proteins placed by automatic annotation (unreviewed entries).

Member: gamma-glutamyltransferase (EC 2.3.2.2); glutathione gamma-glutamate hydrolase (EC 3.4.19.13). Genes: FHU40_001275 (A0A7W4VU97)
  an N-terminal (5-L-glutamyl)-[peptide] + an alpha-amino acid = 5-L-glutamyl amino acid + an N-terminal L-alpha-aminoacyl-[peptide] [RHEA:23904]
  glutathione + H2O = L-cysteinylglycine + L-glutamate [RHEA:28807]
  an S-substituted glutathione + H2O = an S-substituted L-cysteinylglycine + L-glutamate [RHEA:59468]
